Organism: Clostridium intestinale URNW. Proteins placed by automatic annotation (unreviewed entries).

Sub-pathway: GMP from XMP (L-Gln route)
Step 1 of 1: GMP synthase (glutamine-hydrolyzing) (EC 6.3.5.2). Genes: guaA (CINTURNW_0284, U2NU38)
  XMP + L-glutamine + ATP + H2O = GMP + L-glutamate + AMP + diphosphate + 2 H(+) [RHEA:11680]

Pathway: GMP biosynthesis (purine metabolism) in Clostridium intestinale URNW.
